Organism: Ornithinimicrobium avium. Proteins placed by automatic annotation (unreviewed entries).

Sub-pathway: menaquinol from 1,4-dihydroxy-2-naphthoate
Step 1 of 2: 1,4-dihydroxy-2-naphthoate polyprenyltransferase (EC 2.5.1.74). Genes: menA (DV701_14835, A0A345NQB3)
  an all-trans-polyprenyl diphosphate + 1,4-dihydroxy-2-naphthoate + H(+) = a 2-demethylmenaquinol + CO2 + diphosphate [RHEA:26478]
Step 2 of 2: demethylmenaquinone methyltransferase (EC 2.1.1.163). Genes: menG (DV701_16315, A0A345NR12)
  a 2-demethylmenaquinol + S-adenosyl-L-methionine = a menaquinol + S-adenosyl-L-homocysteine + H(+) [RHEA:42640]

Not placed at a step:
Member: o-succinylbenzoate synthase (EC 4.2.1.113). Genes: menC (DV701_14870, A0A345NQB9)
  (1R,6R)-6-hydroxy-2-succinyl-cyclohexa-2,4-diene-1-carboxylate = 2-succinylbenzoate + H2O [RHEA:10196]
Member: 2-succinyl-5-enolpyruvyl-6-hydroxy-3-cyclohexene-1-carboxylic-acid synthase (EC 2.2.1.9). Genes: menD (DV701_16300, A0A345NR09)
  isochorismate + 2-oxoglutarate + H(+) = 5-enolpyruvoyl-6-hydroxy-2-succinyl-cyclohex-3-ene-1-carboxylate + CO2 [RHEA:25593]
Member: 1,4-dihydroxy-2-naphthoyl-CoA synthase (EC 4.1.3.36). Genes: menB (DV701_11385, A0A345NNN3), menB (DV701_14855, A0A345NSZ2)
  2-succinylbenzoyl-CoA + H(+) = 1,4-dihydroxy-2-naphthoyl-CoA + H2O [RHEA:26562]

Pathway: menaquinone biosynthesis (quinol/quinone metabolism) in Ornithinimicrobium avium.
